Gluconeogenesis in Gemmatimonas groenlandica

Class: Carbohydrate biosynthesis. Proteins placed by automatic annotation (unreviewed entries).

Member: glucose-6-phosphate isomerase (EC 5.3.1.9). Genes: pgi (HKW67_09075, A0A6M4ILV7)
  alpha-D-glucose 6-phosphate = beta-D-fructose 6-phosphate [RHEA:11816]
Member: triose-phosphate isomerase (EC 5.3.1.1). Genes: tpiA (HKW67_05665, A0A6M4IIV9)
  D-glyceraldehyde 3-phosphate = dihydroxyacetone phosphate [RHEA:18585]
Member: phosphoenolpyruvate carboxykinase (ATP) (EC 4.1.1.49). Genes: pckA (HKW67_03250, A0A6M4INN9)
  oxaloacetate + ATP = phosphoenolpyruvate + ADP + CO2 [RHEA:18617]
